One subsystem of 2792979.9 (emmamglass/bacterialvaginosis_interactions), a genome-scale metabolic model of Gardnerella swidsinskii: 4 reactions and 4 genes.
The model file names no subsystems; reactions are grouped by the subsystem or pathway that their identifiers have in BiGG, VMH, KEGG or MetaCyc, so a group may be only a fragment of its pathway.
Gene identifiers with a prefix, such as fsl:EJO69_03760, appear to be sequence matches in KEGG and can belong to other species.

1. D-Mannose 6-phosphate 1,6-phosphomutase, EC 5.4.2.8
   D-Mannose1-phosphate <-> D-mannose-6-phosphate  (cytosol)
   Genes: fsl:EJO69_03760

2. ATP:D-fructose 6-phosphotransferase, EC 2.7.1.1, 2.7.1.4
   ATP + D-Fructose <-> ADP + H+ + 6-O-phosphonato-beta-D-fructofuranose  (cytosol)
   Genes: gva:HMPREF0424_0462

3. D-Fructose 1-phosphate D-glyceraldehyde-3-phosphate-lyase, EC 4.1.2.13
   D-fructose-1-phosphate <-> D-Glyceraldehyde + Glycerone-phosphate  (cytosol)
   Genes: gva:HMPREF0424_0114

4. Protein-N(pai)-phosphohistidine:sugar N(pai)-phosphotransferase, EC 2.7.1.69
   D-Mannitol + Protein N-pros-phosphohistidine <-> 1-O-phosphonato-D-mannitol + Protein histidine  (cytosol)
   Genes: dat:HRM2_08670

Genes: fsl:EJO69_03760, gva:HMPREF0424_0462, gva:HMPREF0424_0114, dat:HRM2_08670

Subsystem: Fructose and mannose metabolism